A KEGG organism pathway
Organism: Brucella ceti TE28753-12 (Prokaryotes > Bacteria > Alphaproteobacteria > Brucella)
Genes are placed on KEGG's reference pathway by orthology. The organism may not use every step.
Only part of this genome's gene assignments is listed here.

Genes
  V568_100631: phospho-N-acetylmuramoyl-pentapeptide-transferase [K01000; EC 2.7.8.13]
  V568_200415: alanine racemase [K01775; EC 5.1.1.1]
  ddl_1 (V568_100638): D-alanine--D-alanine ligase [K01921; EC 6.3.2.4]
  ddl_2 (V568_100804): D-alanyl-alanine synthetase A [K01921; EC 6.3.2.4]
  murG (V568_100634): undecaprenyldiphospho-muramoylpentapeptide beta-N-acetylglucosaminyltransferase [K02563; EC 2.4.1.227]

Name of this pathway: Vancomycin resistance - Brucella ceti TE28753-12
KEGG pathway bcee01502
Class: Human Diseases > Drug resistance: antimicrobial
